Pentose phosphate pathway - Lacticaseibacillus chiayiensis
KEGG pathway lchi00030
Organism: Lacticaseibacillus chiayiensis (Prokaryotes > Bacteria > Bacilli > Lacticaseibacillus)
Genes are placed on KEGG's reference pathway by orthology. The organism may not use every step.
Class: Metabolism > Carbohydrate metabolism

The pentose phosphate pathway is a process of glucose turnover that produces NADPH as reducing equivalents and pentoses as essential parts of nucleotides. There are two different phases in the pathway. One is irreversible oxidative phase in which glucose-6P is converted to ribulose-5P by oxidative decarboxylation, and NADPH is generated. The other is reversible non-oxidative phase in which phosphorylated sugars are interconverted to generate xylulose-5P, ribulose-5P, and ribose-5P. Phosphoribosyl pyrophosphate (PRPP) formed from ribose-5P is an activated compound used in the biosynthesis of histidine and purine/pyrimidine nucleotides. This pathway map also shows the Entner-Doudoroff pathway where 6-P-gluconate is dehydrated and then cleaved into pyruvate and glyceraldehyde-3P.

## Pentose phosphate pathway, oxidative phase, glucose-6P => ribulose-5P (module M00006, complete in this genome)
1. beta-D-Glucose 6-phosphate => D-Glucono-1,5-lactone 6-phosphate. beta-D-Glucose 6-phosphate + NADP+ <=> D-Glucono-1,5-lactone 6-phosphate + NADPH + H+ (R02736, EC 1.1.1.363, 1.1.1.49). Catalysed by glucose-6-phosphate 1-dehydrogenase: KG086_03115. Alternatively: beta-D-Glucose 6-phosphate + NAD+ <=> D-Glucono-1,5-lactone 6-phosphate + NADH + H+ (R10907, EC 1.1.1.363). Catalysed by glucose-6-phosphate 1-dehydrogenase: KG086_03115.
2. D-Glucono-1,5-lactone 6-phosphate => 6-Phospho-D-gluconate. D-Glucono-1,5-lactone 6-phosphate + H2O <=> 6-Phospho-D-gluconate (R02035, EC 3.1.1.31). Catalysed by 6-phosphogluconolactonase: KG086_03760.
3. 6-Phospho-D-gluconate => D-Ribulose 5-phosphate. 6-Phospho-D-gluconate + NADP+ <=> D-Ribulose 5-phosphate + CO2 + NADPH + H+ (R01528, EC 1.1.1.44). Catalysed by 6-phosphogluconate dehydrogenase: gndA (KG086_07395). Alternatively: 6-Phospho-D-gluconate + NAD+ <=> D-Ribulose 5-phosphate + CO2 + NADH + H+ (R10221, EC 1.1.1.343). Catalysed by 6-phosphogluconate dehydrogenase: gndA.

## Formaldehyde assimilation, ribulose monophosphate pathway (module M00345, complete in this genome)
1. D-Ribulose 5-phosphate + Formaldehyde <=> D-arabino-Hex-3-ulose 6-phosphate (R05338, EC 4.1.2.43). Catalysed by 3-hexulose-6-phosphate synthase: KG086_13075.
2. D-arabino-Hex-3-ulose 6-phosphate <=> D-Fructose 6-phosphate (R05339, EC 5.3.1.27). Catalysed by 6-phospho-3-hexuloisomerase: hxlB (KG086_13080).
3. D-Fructose 6-phosphate => D-Fructose 1,6-bisphosphate. ATP + D-Fructose 6-phosphate <=> ADP + D-Fructose 1,6-bisphosphate (R00756, EC 2.7.1.11). Catalysed by 6-phosphofructokinase 1: pfkA (KG086_05935).
4. D-Fructose 1,6-bisphosphate <=> D-Glyceraldehyde 3-phosphate. D-Fructose 1,6-bisphosphate <=> Glycerone phosphate + D-Glyceraldehyde 3-phosphate (R01068, EC 4.1.2.13). Catalysed by fructose-bisphosphate aldolase, class II: KG086_01505, fba (KG086_01865).

## Pentose phosphate pathway (Pentose phosphate cycle) (module M00004, partly present)
1. beta-D-Glucose 6-phosphate => D-Glucono-1,5-lactone 6-phosphate. Reaction R02736 (KG086_03115), as in step 1 of module M00006. Alternatively: Reaction R10907 (KG086_03115), as in step 1 of module M00006.
2. D-Glucono-1,5-lactone 6-phosphate => 6-Phospho-D-gluconate. Reaction R02035 (KG086_03760), as in step 2 of module M00006.
3. 6-Phospho-D-gluconate => D-Ribulose 5-phosphate. Reaction R01528 (gndA), as in step 3 of module M00006. Alternatively: Reaction R10221 (gndA), as in step 3 of module M00006.
4. D-Ribulose 5-phosphate <=> D-Xylulose 5-phosphate (R01529, EC 5.1.3.1). Catalysed by ribulose-phosphate 3-epimerase: KG086_07110.
5. From the product of step 3: D-Ribulose 5-phosphate <=> D-Ribose 5-phosphate. D-Ribose 5-phosphate <=> D-Ribulose 5-phosphate (R01056, EC 5.3.1.6). Catalysed by ribose 5-phosphate isomerase A: rpiA (KG086_12350).
6. D-Ribose 5-phosphate + D-Xylulose 5-phosphate <=> Sedoheptulose 7-phosphate + D-Glyceraldehyde 3-phosphate. Reaction R01641. No gene is listed for this step.
7. Sedoheptulose 7-phosphate + D-Glyceraldehyde 3-phosphate <=> D-Erythrose 4-phosphate + D-Fructose 6-phosphate. Reaction R08575. No gene is listed for this step.
8. D-Erythrose 4-phosphate + D-Xylulose 5-phosphate <=> D-Fructose 6-phosphate + D-Glyceraldehyde 3-phosphate. Reaction R01067. No gene is listed for this step.
9. D-Fructose 6-phosphate <=> alpha-D-Glucose 6-phosphate. alpha-D-Glucose 6-phosphate <=> D-Fructose 6-phosphate (R13199, EC 5.3.1.9). Catalysed by glucose-6-phosphate isomerase: KG086_04795.
10. alpha-D-Glucose 6-phosphate <=> beta-D-Glucose 6-phosphate (R02739, EC 5.3.1.9). Catalysed by glucose-6-phosphate isomerase: KG086_04795.

## Further reactions
2-Dehydro-3-deoxy-6-phospho-D-gluconate <=> D-Glyceraldehyde 3-phosphate + Pyruvate (R05605, EC 4.1.2.14). Catalysed by 2-dehydro-3-deoxyphosphogluconate aldolase / (4S)-4-hydroxy-2-oxoglutarate aldolase: KG086_00195, KG086_01680, KG086_12115.
D-Ribose 5-phosphate <=> 5-Phospho-alpha-D-ribose 1-diphosphate. ATP + D-Ribose 5-phosphate <=> AMP + 5-Phospho-alpha-D-ribose 1-diphosphate (R01049, EC 2.7.6.1). Catalysed by ribose-phosphate pyrophosphokinase: KG086_11645, KG086_13515.
2-Dehydro-3-deoxy-D-gluconate => 2-Dehydro-3-deoxy-6-phospho-D-gluconate. ATP + 2-Dehydro-3-deoxy-D-gluconate <=> ADP + 2-Dehydro-3-deoxy-6-phospho-D-gluconate (R01541, EC 2.7.1.45). Catalysed by 2-dehydro-3-deoxygluconokinase: KG086_00200, KG086_00235, KG086_12365.
D-Xylulose 5-phosphate => D-Glyceraldehyde 3-phosphate. D-Xylulose 5-phosphate + Orthophosphate <=> Acetyl phosphate + D-Glyceraldehyde 3-phosphate + H2O (R01621, EC 4.1.2.9). Catalysed by xylulose-5-phosphate/fructose-6-phosphate phosphoketolase: KG086_00760, KG086_12700.
D-Fructose 1,6-bisphosphate => D-Fructose 6-phosphate. D-Fructose 1,6-bisphosphate + H2O <=> D-Fructose 6-phosphate + Orthophosphate (R00762, EC 3.1.3.11). Catalysed by fructose-1,6-bisphosphatase III: KG086_08850.
alpha-D-Glucose 6-phosphate <=> beta-D-Fructose 6-phosphate (R02740, EC 5.3.1.9). Catalysed by glucose-6-phosphate isomerase: KG086_04795.
D-Ribose <=> D-Ribose 5-phosphate. ATP + D-Ribose <=> ADP + D-Ribose 5-phosphate (R01051, EC 2.7.1.15). Catalysed by ribokinase: rbsK (KG086_01405).
alpha-D-Ribose 1-phosphate <=> D-Ribose 5-phosphate (R01057, EC 5.4.2.2, 5.4.2.7). Catalysed by phosphoglucomutase: KG086_03965; phosphopentomutase: KG086_01180.
2-Deoxy-D-ribose 1-phosphate <=> 2-Deoxy-D-ribose 5-phosphate (R02749, EC 5.4.2.7). Catalysed by phosphopentomutase: KG086_01180.
2-Deoxy-D-ribose 5-phosphate <=> D-Glyceraldehyde 3-phosphate. 2-Deoxy-D-ribose 5-phosphate <=> D-Glyceraldehyde 3-phosphate + Acetaldehyde (R01066, EC 4.1.2.4). Catalysed by deoxyribose-phosphate aldolase: deoC (KG086_01175).
Deoxyribose <=> 2-Deoxy-D-ribose 5-phosphate. 2-Deoxy-D-ribose 5-phosphate + ADP <=> Deoxyribose + ATP (R02750, EC 2.7.1.15). Catalysed by ribokinase: rbsK.

## Modules complete in this genome
Glucuronate degradation, glucuronate => pyruvate + glyceraldehyde-3P (M00061)
Formaldehyde assimilation, ribulose monophosphate pathway (M00345)
PRPP biosynthesis, ribose-5P => PRPP (M00005)
Pentose phosphate pathway, oxidative phase, glucose-6P => ribulose-5P (M00006)
Pentose phosphate pathway, archaea, fructose-6P => ribose-5P (M00580)
